# Terpenoid backbone biosynthesis - Robiginitalea biformata
KEGG pathway rbi00900
Organism: Robiginitalea biformata (Prokaryotes > Bacteria > Bacteroidota > Robiginitalea)
Derived from the reference map by orthology, which does not show that the pathway is active here.
Class: Metabolism > Metabolism of terpenoids and polyketides

Terpenoids, also known as isoprenoids, are a large class of natural products consisting of isoprene (C5) units. There are two biosynthetic pathways, the mevalonate pathway and the non-mevalonate pathway or the MEP/DOXP pathway, for the terpenoid building blocks: isopentenyl diphosphate (IPP) and dimethylallyl diphosphate (DMAPP). The action of prenyltransferases then generates higher-order building blocks: geranyl diphosphate (GPP), farsenyl diphosphate (FPP), and geranylgeranyl diphosphate (GGPP), which are the precursors of monoterpenoids (C10), sesquiterpenoids (C15), and diterpenoids (C20), respectively. Condensation of these building blocks gives rise to the precursors of sterols (C30) and carotenoids (C40). The MEP/DOXP pathway is absent in higher animals and fungi, but in green plants the MEP/DOXP and mevalonate pathways co-exist in separate cellular compartments. The MEP/DOXP pathway, operating in the plastids, is responsible for the formation of essential oil monoterpenes and linalyl acetate, some sesquiterpenes, diterpenes, and carotenoids and phytol. The mevalonate pathway, operating in the cytosol, gives rise to triterpenes, sterols, and most sesquiterpenes.

C10-C20 isoprenoid biosynthesis, bacteria (module M00364, complete in this genome)
Step 1: Dimethylallyl diphosphate + Isopentenyl diphosphate => Geranyl diphosphate. Dimethylallyl diphosphate + Isopentenyl diphosphate <=> Diphosphate + Geranyl diphosphate (R01658, EC 2.5.1.1). Catalysed by geranylgeranyl diphosphate synthase, type II: RB2501_05570.
Step 2: Geranyl diphosphate + Isopentenyl diphosphate => trans,trans-Farnesyl diphosphate. Geranyl diphosphate + Isopentenyl diphosphate <=> Diphosphate + trans,trans-Farnesyl diphosphate (R02003, EC 2.5.1.10). Catalysed by geranylgeranyl diphosphate synthase, type II: RB2501_05570.
Step 3: trans,trans-Farnesyl diphosphate + Isopentenyl diphosphate => Geranylgeranyl diphosphate. trans,trans-Farnesyl diphosphate + Isopentenyl diphosphate <=> Diphosphate + Geranylgeranyl diphosphate (R02061, EC 2.5.1.29). Catalysed by geranylgeranyl diphosphate synthase, type II: RB2501_05570.

C5 isoprenoid biosynthesis, mevalonate pathway (module M00095, partly present)
Step 1: Acetyl-CoA <=> Acetoacetyl-CoA. 2 Acetyl-CoA <=> CoA + Acetoacetyl-CoA (R00238, EC 2.3.1.9). Catalysed by acetyl-CoA C-acetyltransferase: RB2501_12989.
Step 2: Acetoacetyl-CoA + Acetyl-CoA => (S)-3-Hydroxy-3-methylglutaryl-CoA. Reaction R01978. No gene is listed for this step.
Step 3: (S)-3-Hydroxy-3-methylglutaryl-CoA => (R)-Mevalonate. Reaction R02082. No gene is listed for this step.
Step 4: (R)-Mevalonate => (R)-5-Phosphomevalonate. ATP + (R)-Mevalonate <=> ADP + (R)-5-Phosphomevalonate (R02245, EC 2.7.1.36). Catalysed by mevalonate kinase: RB2501_08650.
Step 5: (R)-5-Phosphomevalonate => (R)-5-Diphosphomevalonate. Reaction R03245. No gene is listed for this step.
Step 6: (R)-5-Diphosphomevalonate => Isopentenyl diphosphate. ATP + (R)-5-Diphosphomevalonate <=> ADP + Orthophosphate + Isopentenyl diphosphate + CO2 (R01121, EC 4.1.1.33). Catalysed by diphosphomevalonate decarboxylase: RB2501_08645.
Step 7: Isopentenyl diphosphate <=> Dimethylallyl diphosphate (R01123, EC 5.3.3.2). Catalysed by isopentenyl-diphosphate Delta-isomerase: RB2501_02010, RB2501_00035.

Further reactions
* (S)-3-Hydroxy-3-methylglutaryl-CoA <=> (R)-Mevalonate. (R)-Mevalonate + CoA + 2 NAD+ <=> (S)-3-Hydroxy-3-methylglutaryl-CoA + 2 NADH + 2 H+ (R02081, EC 1.1.1.88). Catalysed by hydroxymethylglutaryl-CoA reductase: RB2501_08860.
* D-Glyceraldehyde 3-phosphate + Pyruvate <=> 1-Deoxy-D-xylulose 5-phosphate. Pyruvate + D-Glyceraldehyde 3-phosphate <=> 1-Deoxy-D-xylulose 5-phosphate + CO2 (R05636, EC 2.2.1.7). Catalysed by 1-deoxy-D-xylulose-5-phosphate synthase: RB2501_05630.
* trans,trans-Farnesyl diphosphate => di-trans,poly-cis-Undecaprenyl diphosphate. trans,trans-Farnesyl diphosphate + 8 Isopentenyl diphosphate <=> di-trans,poly-cis-Undecaprenyl diphosphate + 8 Diphosphate (R06447, EC 2.5.1.31). Catalysed by undecaprenyl diphosphate synthase: RB2501_03270.
* trans,trans-Farnesyl diphosphate => all-trans-Octaprenyl diphosphate. trans,trans-Farnesyl diphosphate + 5 Isopentenyl diphosphate <=> all-trans-Octaprenyl diphosphate + 5 Diphosphate (R09248, EC 2.5.1.90). Catalysed by octaprenyl-diphosphate synthase: RB2501_02985.
* S-Farnesyl protein => Protein C-terminal S-farnesyl-L-cysteine. S-Farnesyl protein + H2O <=> Protein C-terminal S-farnesyl-L-cysteine + Peptide (R09845, EC 3.4.24.84). Catalysed by STE24 endopeptidase: RB2501_01750.

Modules complete in this genome
* C10-C20 isoprenoid biosynthesis, bacteria (M00364)
